L-valine biosynthesis in Paenibacillus swuensis

Class: Amino-acid biosynthesis. Proteins placed by automatic annotation (unreviewed entries).

Sub-pathway: L-valine from pyruvate
Step 1 of 4: acetolactate synthase (EC 2.2.1.6). Genes: SY83_08420 (A0A172THC5), SY83_08415 (A0A172TP54)
  2 pyruvate + H(+) = (2S)-2-acetolactate + CO2 [RHEA:25249]
Step 2 of 4: ketol-acid reductoisomerase (NADP(+)) (EC 1.1.1.86); ketol-acid reductoisomerase [NAD(P)(+)] (EC 1.1.1.383). Genes: ilvC (SY83_08410, A0A172THN3)
  (2R)-2,3-dihydroxy-3-methylbutanoate + NADP(+) = (2S)-2-acetolactate + NADPH + H(+) [RHEA:22068]
  (2R,3R)-2,3-dihydroxy-3-methylpentanoate + NADP(+) = (S)-2-ethyl-2-hydroxy-3-oxobutanoate + NADPH + H(+) [RHEA:13493]
Step 3 of 4: dihydroxy-acid dehydratase (EC 4.2.1.9). Genes: ilvD (SY83_22435, A0A172TP48)
  (2R)-2,3-dihydroxy-3-methylbutanoate = 3-methyl-2-oxobutanoate + H2O [RHEA:24809]
  (2R,3R)-2,3-dihydroxy-3-methylpentanoate = (S)-3-methyl-2-oxopentanoate + H2O [RHEA:27694]
Step 4 of 4: branched-chain-amino-acid transaminase (EC 2.6.1.42). Genes: ilvE (SY83_13945, A0A172TJF6)
  L-valine + 2-oxoglutarate = 3-methyl-2-oxobutanoate + L-glutamate [RHEA:24813]
  L-isoleucine + 2-oxoglutarate = (S)-3-methyl-2-oxopentanoate + L-glutamate [RHEA:24801]
  L-leucine + 2-oxoglutarate = 4-methyl-2-oxopentanoate + L-glutamate [RHEA:18321]
